Nitrotoluene degradation - Chitinophaga sancti
KEGG pathway csac00633
Organism: Chitinophaga sancti (Prokaryotes > Bacteria > Bacteroidota > Chitinophaga)
Derived from the reference map by orthology, which does not show that the pathway is active here.
Class: Metabolism > Xenobiotics biodegradation and metabolism

[Reactions]
Trinitrotoluene => 4-Hydroxylamino-2,6-dinitrotoluene. Trinitrotoluene + 2 NADPH + 2 H+ <=> 4-Hydroxylamino-2,6-dinitrotoluene + 2 NADP+ + H2O (R08014, EC 1.-.-.-). Catalysed by N-ethylmaleimide reductase: SIO70_16885.
2,4-Diamino-6-nitrotoluene <=> 2,4-Diamino-6-hydroxylaminotoluene (R08034, EC 1.12.99.6). Catalysed by hydrogenase large subunit: SIO70_14155; hydrogenase small subunit: SIO70_14160.
Trinitrotoluene => 4-Hydroxylamino-2,6-dinitrotoluene. Trinitrotoluene + 2 NADH + 2 H+ <=> 4-Hydroxylamino-2,6-dinitrotoluene + 2 NAD+ + H2O (R08017, EC 1.-.-.-). Catalysed by N-ethylmaleimide reductase: SIO70_16885.
Trinitrotoluene => 2-Hydroxylamino-4,6-dinitrotoluene. Trinitrotoluene + 2 NADH + 2 H+ <=> 2-Hydroxylamino-4,6-dinitrotoluene + 2 NAD+ + H2O (R08042, EC 1.-.-.-). Catalysed by N-ethylmaleimide reductase: SIO70_16885.
